EMBL GEMs Nocardia vermiculata NBRC 100427: Valine, leucine and isoleucine degradation
Organism: Nocardia vermiculata NBRC 100427
4 reactions and 3 genes.
The model file names no subsystems; reactions are grouped by the subsystem or pathway that their identifiers have in BiGG, VMH, KEGG or MetaCyc, so a group may be only a fragment of its pathway.

reaction | equation | compartment | EC | gene rule | PMID
3-hydroxyacyl-CoA dehydratase (3-hydroxyisobutyryl-CoA) (mitochondria) | H2O + 2-Methylprop-2-enoyl-CoA => (S)-3-Hydroxyisobutyryl-CoA | cytosol | 4.2.1.17 | - | -
2 Methylprop 2 enoyl CoA  2 Methylbut 2 enoyl CoA | H2O + Trans-2-Methylbut-2-enoyl-CoA <=> (S)-3-Hydroxy-2-methylbutyryl-CoA | cytosol | 4.2.1.17 | WP_067870760.1 or WP_067873033.1 | -
3 hydroxyacyl CoA dehydrogenase  2 Methylacetoacetyl CoA | Nicotinamide adenine dinucleotide + (S)-3-Hydroxy-2-methylbutyryl-CoA <=> H+ + Nicotinamide adenine dinucleotide - reduced + 2-Methyl-3-acetoacetyl-CoA | cytosol | 1.1.1.35 | - | -
2-Methylacetyl-CoA thiolase | Coenzyme A + 2-Methyl-3-acetoacetyl-CoA => Acetyl-CoA + Propanoyl-CoA | cytosol | 2.3.1.9 | WP_067869739.1 | -

Genes: WP_067870760.1, WP_067873033.1, WP_067869739.1